adenosine monophosphate-activated protein kinase (AMPK) signaling pathway
Rattus rattus, Rat Genome Database Pathway Ontology annotations

AMPK senses changes in cellular energy as an ATP/AMP ratio. AMP binding allosterically activates AMPK; subsequent phosphorylation events lead to repression of energy consuming pathways. One target of AMPK is the mTOR signaling pathway. AMPK activates the inhibitory Tsc2 while inhibiting the mTorc1 complex.

Identifier: PW:0000542
Parent terms: is a signaling pathway involving second messengers; part of energy homeostasis pathway
Evidence codes: ISO sequence orthology

Genes annotated directly (22):
- Prkag2 (protein kinase AMP-activated non-catalytic subunit gamma 2): ISO PMID:12829246
- Strada (STE20 related adaptor alpha): ISO PMID:14511394; ISO PMID:15509864
- Prkag1 (protein kinase AMP-activated non-catalytic subunit gamma 1): ISO PMID:12829246; ISO PMID:14511394
- Tsc1 (TSC complex subunit 1): ISO PMID:31787541
- Calm2 (calmodulin 2): ISO PMID:16054095
- Camkk1 (calcium/calmodulin dependent protein kinase kinase 1): ISO PMID:16054095
- Prkab2 (protein kinase AMP-activated non-catalytic subunit beta 2): ISO PMID:12829246
- Prkag3 (protein kinase AMP-activated non-catalytic subunit gamma 3): ISO PMID:12829246
- Cab39 (calcium binding protein 39): ISO PMID:14511394; ISO PMID:15509864
- Prkaa1 (protein kinase AMP-activated catalytic subunit alpha 1): ISO PMID:12829246; ISO PMID:14511394
- Ppp1cb (protein phosphatase 1 catalytic subunit beta): ISO PMID:21782450
- Ppm1f (protein phosphatase, Mg2+/Mn2+ dependent 1F): ISO PMID:20801214
- Calm3 (calmodulin 3): ISO PMID:16054095
- Ppp2ca (protein phosphatase 2 catalytic subunit alpha): ISO PMID:21782450
- Ppm1e (protein phosphatase, Mg2+/Mn2+ dependent 1E): ISO PMID:20801214
- Stk11 (serine/threonine kinase 11): ISO PMID:14511394; ISO PMID:15509864
- Camkk2 (calcium/calmodulin dependent protein kinase kinase 2): ISO PMID:16054095
- Prkaa2 (protein kinase AMP-activated catalytic subunit alpha 2): ISO PMID:12829246; ISO PMID:14511394
- Ppp1r3d (protein phosphatase 1 regulatory subunit 3D): ISO PMID:21782450
- Cpt1a (carnitine palmitoyltransferase 1A): ISO PMID:30868489
- Ppp1ca (protein phosphatase 1 catalytic subunit alpha): ISO PMID:21782450
- Prkab1 (protein kinase AMP-activated non-catalytic subunit beta 1): ISO PMID:12829246
